Organism: Quercus lobata
Source: MapMan bin assignment (PLAZA 5.0)

Genes assigned to this bin (1):
- QL04p003263

MapMan bin: Coenzyme metabolism > tetrapyrrol biosynthesis > siroheme biosynthesis > uroporphyrinogen III methyltransferase
Identifier: 7.12.3.1
Parent bin: Coenzyme metabolism > tetrapyrrol biosynthesis > siroheme biosynthesis
